A KEGG organism pathway
Organism: Microcystis protocystis (Prokaryotes > Bacteria > Cyanobacteriota > Microcystis)
Projected from a reference pathway through KEGG orthologs, so not all of it need apply to this organism.
Only part of this genome's gene assignments is listed here.

Reactions:
* Acetyl-CoA <=> Acetoacetyl-CoA. 2 Acetyl-CoA <=> CoA + Acetoacetyl-CoA (R00238, EC 2.3.1.9). Catalysed by acetyl-CoA C-acetyltransferase: phaA (ACQY1X_18440).
* Succinate <=> Fumarate. Quinone + Succinate <=> Hydroquinone + Fumarate (R02164, EC 1.3.5.1). Catalysed by succinate dehydrogenase flavoprotein subunit: ACQY1X_04930.
* Pyruvate => (S)-2-Acetolactate. (S)-2-Acetolactate + CO2 <=> 2 Pyruvate (R00226, EC 2.2.1.6). Catalysed by acetolactate synthase I/III small subunit: ilvN (ACQY1X_13505).
* Pyruvate => Acetyl-CoA. 2 Reduced ferredoxin + Acetyl-CoA + CO2 + 2 H+ <=> 2 Oxidized ferredoxin + Pyruvate + CoA (R01196, EC 1.2.7.1). Catalysed by pyruvate-ferredoxin/flavodoxin oxidoreductase: nifJ (ACQY1X_02890).
* Butanal => Butanoyl-CoA. Butanal + CoA + NAD+ <=> Butanoyl-CoA + NADH + H+ (R01172, EC 1.2.1.10). Catalysed by acetaldehyde dehydrogenase / alcohol dehydrogenase: adhE (ACQY1X_21255).

Name of this pathway: Butanoate metabolism - Microcystis protocystis
KEGG pathway mprc00650
Class: Metabolism > Carbohydrate metabolism
